Organism: Trichodelitschia bisporula. Proteins placed by automatic annotation (unreviewed entries).

Member: diacylglycerol O-acyltransferase (EC 2.3.1.20). Genes: EJ06DRAFT_27128 (A0A6G1IB12)
  an acyl-CoA + a 1,2-diacyl-sn-glycerol = a triacyl-sn-glycerol + CoA [RHEA:10868]

Pathway: triacylglycerol biosynthesis (glycerolipid metabolism) in Trichodelitschia bisporula.
